Microvirga sp. 17 mud 1-3

Carbohydrate-active enzymes of this genome, by CAZy family (locus or protein name [GenBank protein]).
Taxonomy ID: 2082949
Lineage: cellular organisms; Bacteria; Pseudomonadati; Pseudomonadota; Alphaproteobacteria; Hyphomicrobiales; Methylobacteriaceae; Microvirga; unclassified Microvirga
Glycoside Hydrolases (GH) in 18 proteins; GlycosylTransferases (GT) in 27 proteins; Carbohydrate Esterases (CE) in 1 proteins; Carbohydrate-Binding Modules (CBM) in 2 proteins

GH1 (4): C4E04_10430 [AWM89092.1]; C4E04_18350 [AWM88496.1]; C4E04_18355 [AWM89232.1]; C4E04_10050 [AWM87040.1]
GH2 (1): C4E04_18345 [AWM88495.1]
GH3 (1): C4E04_12385 [AWM87449.1]
GH8 (1): C4E04_18610 [AWM88541.1]
GH23 (3): C4E04_16930 [AWM88259.1]; C4E04_13525 [AWM87654.1]; C4E04_12745 [AWM89137.1]
GH102 (1): C4E04_20465 [AWM88855.1]
GH103 (2): C4E04_17505 [AWM88357.1]; C4E04_19900 [AWM88762.1]
GH108 (1): C4E04_14085 [AWM87749.1]
GH113 (1): C4E04_15115 [AWM87938.1]
GH186 (3): C4E04_17610 [AWM88374.1]; C4E04_17670 [AWM88386.1]; C4E04_10925 [AWM89101.1]
GT1 (4): C4E04_13555 [AWM87659.1]; C4E04_13540 [AWM87657.1]; C4E04_17165 [AWM88300.1]; C4E04_19640 [AWM89257.1]
GT2 (8): C4E04_18600 (BcsA) [AWM88539.1]; C4E04_13105 [AWM87579.1]; C4E04_16710 [AWM89206.1]; C4E04_02470 [AWM88943.1]; C4E04_11690 [AWM87328.1]; C4E04_12430 [AWM87458.1]; C4E04_10930 [AWM87198.1]; C4E04_13705 [AWM89156.1]
GT4 (10): C4E04_13550 (fragment) [AWM89150.1]; C4E04_13685 [AWM87681.1]; C4E04_13545 [AWM87658.1]; C4E04_13740 (fragment) [AWM87688.1]; C4E04_17375 [AWM88337.1]; C4E04_19715 [AWM88728.1]; C4E04_02960 [AWM88956.1]; C4E04_13680 [AWM87680.1]; C4E04_13660 [AWM87676.1]; C4E04_15590 [AWM89186.1]
GT19 (1): C4E04_09440 (LpxB) [AWM86926.1]
GT30 (1): C4E04_15200 [AWM87955.1]
GT51 (2): C4E04_20610 [AWM88881.1]; C4E04_16415 (PbpC) [AWM88171.1]
GTnc (1): C4E04_19710 [AWM88727.1]
CE11 (1): C4E04_06605 [AWM89026.1]
CBM50 (2): C4E04_13210 [AWM89145.1]; C4E04_12335 [AWM87440.1]